Organism: Anthoceros agrestis
Source: MapMan bin assignment (PLAZA 5.0)

Component (1):
AagrBONN_evm.TU.Sc2ySwM_344.184

Component (1):
AagrBONN_evm.TU.Sc2ySwM_344.3443

MapMan bin: Cell cycle organisation > mitosis and meiosis > meiotic recombination > meiotic crossover > class I interference-sensitive crossover pathway > MSH4-MSH5 Holliday junction stabilizing heterodimer
Identifier: 13.3.5.5.1.2
Parent bin: Cell cycle organisation > mitosis and meiosis > meiotic recombination > meiotic crossover > class I interference-sensitive crossover pathway
Child terms with annotated genes: Cell cycle organisation > mitosis and meiosis > meiotic recombination > meiotic crossover > class I interference-sensitive crossover pathway > MSH4-MSH5 Holliday junction stabilizing heterodimer > component MSH4 (1); Cell cycle organisation > mitosis and meiosis > meiotic recombination > meiotic crossover > class I interference-sensitive crossover pathway > MSH4-MSH5 Holliday junction stabilizing heterodimer > component MSH5 (1)
